N-acetylmuramate degradation in Deinococcus grandis

Class: Amino-sugar metabolism. Proteins placed by automatic annotation (unreviewed entries).

Member: N-acetylmuramic acid 6-phosphate etherase (EC 4.2.1.126). Genes: murQ (DEIGR_200128, A0A100HM85)
  N-acetyl-D-muramate 6-phosphate + H2O = N-acetyl-D-glucosamine 6-phosphate + (R)-lactate [RHEA:26410]
